Pentose phosphate pathway in Flavobacterium antarcticum DSM 19726
Subsystem of EMBL GEMs Flavobacterium antarcticum DSM 19726, a genome-scale metabolic model of Flavobacterium antarcticum DSM 19726. It holds 9 reactions and 8 genes.
The model file names no subsystems; reactions are grouped by the subsystem or pathway that their identifiers have in BiGG, VMH, KEGG or MetaCyc, so a group may be only a fragment of its pathway.

reaction | equation | compartment | EC | gene rule | PMID
Beta-D-Glucose-6-phosphate NADP+ 1-oxoreductase | Nicotinamide adenine dinucleotide phosphate + Beta D glucose 6 phosphate => 6-phospho-D-glucono-1,5-lactone + H+ + Nicotinamide adenine dinucleotide phosphate - reduced | cytosol | 1.1.1.49 | - | -
6-phosphogluconolactonase | 6-phospho-D-glucono-1,5-lactone + H2O => 6-Phospho-D-gluconate + H+ | cytosol | 3.1.1.31 | WP_026718596.1 | -
Ribose-5-phosphate isomerase | Alpha-D-Ribose 5-phosphate <=> D-Ribulose 5-phosphate | cytosol | 5.3.1.6 | WP_022827806.1 | -
Ribulose 5-phosphate 3-epimerase | D-Ribulose 5-phosphate <=> D-Xylulose 5-phosphate | cytosol | 5.1.3.1 | WP_022826762.1 | -
Transketolase | Alpha-D-Ribose 5-phosphate + D-Xylulose 5-phosphate <=> Glyceraldehyde 3-phosphate + Sedoheptulose 7-phosphate | cytosol | 2.2.1.1 | WP_022828499.1 and WP_022828501.1 | -
Transaldolase | Glyceraldehyde 3-phosphate + Sedoheptulose 7-phosphate <=> D-Erythrose 4-phosphate + D-Fructose 6-phosphate | cytosol | 2.2.1.2 | WP_022827170.1 | -
Sedoheptulose 1,7-bisphosphate D-glyceraldehyde-3-phosphate-lyase | Sedoheptulose 1,7-bisphosphate <=> Dihydroxyacetone phosphate + D-Erythrose 4-phosphate | cytosol | 4.1.2.13 | WP_022826592.1 | -
Transketolase | D-Erythrose 4-phosphate + D-Xylulose 5-phosphate <=> D-Fructose 6-phosphate + Glyceraldehyde 3-phosphate | cytosol | 2.2.1.1 | WP_022828499.1 and WP_022828501.1 | -
Phosphofructokinase (s7p) | ATP + Sedoheptulose 7-phosphate => ADP + H+ + Sedoheptulose 1,7-bisphosphate | cytosol | 2.7.1.11 | WP_022827081.1 | -

Genes: WP_022826592.1, WP_022827081.1, WP_026718596.1, WP_022826762.1, WP_022827806.1, WP_022827170.1, WP_022828499.1, WP_022828501.1